Phospholipid metabolism in Enterobacillus tribolii

Class: Lipid metabolism. Proteins placed by automatic annotation (unreviewed entries).

Member: acyl phosphate:glycerol-3-phosphate acyltransferase (EC 2.3.1.275). Genes: plsY (C8D90_102230, A0A370R1F6)
  an acyl phosphate + sn-glycerol 3-phosphate = a 1-acyl-sn-glycero-3-phosphate + phosphate [RHEA:34075]
Member: phosphate acyltransferase (EC 2.3.1.274). Genes: plsX (C8D90_101264, A0A370R330)
  a fatty acyl-[ACP] + phosphate = an acyl phosphate + holo-[ACP] [RHEA:42292]
